A KEGG organism pathway
Organism: Ignicoccus hospitalis (Prokaryotes > Archaea > Thermoproteota > Ignicoccus)
Derived from the reference map by orthology, which does not show that the pathway is active here.

[Reaction sequence 1 (genes listed for only part of it)]
Step 1: GTP => 2,5-Diamino-6-(5-phospho-D-ribosylamino)pyrimidin-4(3H)-one. Reaction R00425. No gene is listed for this step.
Step 2: 2,5-Diamino-6-(5-phospho-D-ribosylamino)pyrimidin-4(3H)-one => 2,5-Diamino-6-(5-phospho-D-ribitylamino)pyrimidin-4(3H)-one. 2,5-Diamino-6-(5-phospho-D-ribosylamino)pyrimidin-4(3H)-one + NADH + H+ <=> 2,5-Diamino-6-(5-phospho-D-ribitylamino)pyrimidin-4(3H)-one + NAD+ (R09375, EC 1.1.1.302). Catalysed by 2,5-diamino-6-(ribosylamino)-4(3H)-pyrimidinone 5'-phosphate reductase: Igni_0956. Alternatively: 2,5-Diamino-6-(5-phospho-D-ribosylamino)pyrimidin-4(3H)-one + NADPH + H+ <=> 2,5-Diamino-6-(5-phospho-D-ribitylamino)pyrimidin-4(3H)-one + NADP+ (R09376, EC 1.1.1.302). Catalysed by 2,5-diamino-6-(ribosylamino)-4(3H)-pyrimidinone 5'-phosphate reductase: Igni_0956.
Step 3: 2,5-Diamino-6-(5-phospho-D-ribitylamino)pyrimidin-4(3H)-one => 5-Amino-6-(5'-phospho-D-ribitylamino)uracil. Reaction R09377. No gene is listed for this step.
Step 4: 5-Amino-6-(5'-phospho-D-ribitylamino)uracil => 5-Amino-6-(1-D-ribitylamino)uracil. Reaction R07280. No gene is listed for this step.
Step 5: New starting compound: D-Ribulose 5-phosphate => L-3,4-Dihydroxybutan-2-one 4-phosphate. D-Ribulose 5-phosphate <=> L-3,4-Dihydroxybutan-2-one 4-phosphate + Formate (R07281, EC 4.1.99.12). Catalysed by 3,4-dihydroxy 2-butanone 4-phosphate synthase: Igni_0421.
Step 6: 5-Amino-6-(1-D-ribitylamino)uracil + L-3,4-Dihydroxybutan-2-one 4-phosphate => 6,7-Dimethyl-8-(D-ribityl)lumazine. 5-Amino-6-(1-D-ribitylamino)uracil + L-3,4-Dihydroxybutan-2-one 4-phosphate <=> 6,7-Dimethyl-8-(D-ribityl)lumazine + 2 H2O + Orthophosphate (R04457, EC 2.5.1.78). Catalysed by 6,7-dimethyl-8-ribityllumazine synthase: Igni_0936.
Step 7: 6,7-Dimethyl-8-(D-ribityl)lumazine => Riboflavin. 2 6,7-Dimethyl-8-(D-ribityl)lumazine <=> Riboflavin + 5-Amino-6-(1-D-ribitylamino)uracil (R00066, EC 2.5.1.9). Catalysed by riboflavin synthase: Igni_1334.
Step 8: Riboflavin => FMN. Reaction R00549. No gene is listed for this step.
Step 9: FMN => FAD. ATP + FMN <=> Diphosphate + FAD (R00161, EC 2.7.7.2). Catalysed by FAD synthetase: Igni_1040.

[Further reactions]
* GTP => 2-Amino-5-formylamino-6-(5-phospho-D-ribosylamino)pyrimidin-4(3H)-one. GTP + 3 H2O <=> 2-Amino-5-formylamino-6-(5-phospho-D-ribosylamino)pyrimidin-4(3H)-one + 2 Orthophosphate (R07306, EC 3.5.4.29). Catalysed by GTP cyclohydrolase IIa: Igni_1352.
* Riboflavin => FMN. CTP + Riboflavin <=> CDP + FMN (R08574, EC 2.7.1.161). Catalysed by riboflavin kinase, archaea type: Igni_0547.
* Dimethylallyl phosphate + Reduced FMN => Prenylated FMNH2. Dimethylallyl phosphate + Reduced FMN <=> Prenylated FMNH2 + Orthophosphate (R11225, EC 2.5.1.129). Catalysed by flavin prenyltransferase: Igni_0388.

Name of this pathway: Riboflavin metabolism - Ignicoccus hospitalis
KEGG pathway iho00740
Class: Metabolism > Metabolism of cofactors and vitamins
